Organism: Sphingomonas desiccabilis. Proteins placed by automatic annotation (unreviewed entries).

Sub-pathway: UDP-alpha-D-glucuronate from UDP-alpha-D-glucose
Step 1 of 1: UDP-glucose 6-dehydrogenase (EC 1.1.1.22). Genes: EO081_03190 (A0A4Q2IYZ3), EO081_03035 (A0A4Q2J075), EO081_02920 (A0A4V1QPQ8)
  UDP-alpha-D-glucose + 2 NAD(+) + H2O = UDP-alpha-D-glucuronate + 2 NADH + 3 H(+) [RHEA:23596]

Pathway: UDP-alpha-D-glucuronate biosynthesis (nucleotide-sugar biosynthesis) in Sphingomonas desiccabilis.
